A KEGG organism pathway
Organism: Acidithiobacillus sibiricus A1 (Prokaryotes > Bacteria > other Pseudomonadota > Acidithiobacillales)
The steps and any description are KEGG's general ones. This genome's genes are matched to them by orthology.
Only part of this genome's gene assignments is listed here.

[Reactions]
* L-Glutamate => L-Glutamyl-tRNA(Glu). tRNA(Glu) + L-Glutamate + ATP <=> L-Glutamyl-tRNA(Glu) + Diphosphate + AMP (R05578, EC 6.1.1.17). Catalysed by glutamyl-tRNA synthetase: gltX (R4T48_12140).
* L-Glutamyl-tRNA(Glu) => (S)-4-Amino-5-oxopentanoate. L-Glutamyl-tRNA(Glu) + NADPH + H+ <=> (S)-4-Amino-5-oxopentanoate + tRNA(Glu) + NADP+ (R04109, EC 1.2.1.70). Catalysed by glutamyl-tRNA reductase: hemA (R4T48_10690).

Name of this pathway: Porphyrin metabolism - Acidithiobacillus sibiricus A1
KEGG pathway asib00860
Class: Metabolism > Metabolism of cofactors and vitamins
